One subsystem of 1891094.4 (emmamglass/ProbioticsAndWomensHealth), a genome-scale metabolic model of Pandoraea fibrosis: 6 reactions and 7 genes.
The model file names no subsystems; reactions are grouped by the subsystem or pathway that their identifiers have in BiGG, VMH, KEGG or MetaCyc, so a group may be only a fragment of its pathway.
The model names genes by KEGG entries, such as pfib:PI93_003495. These are probably homologs, not this organism's own genes.

1. (R)-Prunasin beta-D-glucohydrolase, EC 3.2.1.118
   H2O + (R)-Prunasin ⇌ Mandelonitrile + ALPHA-D-GLUCOSE  (cytosol)
   Genes: pfib:PI93_003495

2. amygdalin beta-glucosidase, EC 3.2.1.117
   (R)-Prunasin + ALPHA-D-GLUCOSE ⇌ (R)-Amygdalin + H2O  (cytosol)
   Genes: pfib:PI93_003495

3. Formamidase, EC 3.5.1.49
   H2O + Formamide → NH3 + Formate  (cytosol)
   Genes: reh:H16_B0476

4. (5-Glutamyl)-peptide:amino-acid 5-glutamyltransferase, EC 2.3.2.2
   L-3-Cyanoalanine + L-Glutamate ⇌ gamma-Glutamyl-beta-cyanoalanine + H2O  (cytosol)
   Genes: pfib:PI93_023045 or aci:ACIAD0485 or reh:H16_A0784 or pfib:PI93_023120

5. alpha-Aminopropiononitrile aminohydrolase, EC 3.5.5.1
   alpha-Aminopropiononitrile + 2 H2O + H+ ⇌ NH3 + D-Alanine  (cytosol)
   Genes: dar:Daro_3329

6. gamma-Amino-gamma-cyanobutanoate aminohydrolase, EC 3.5.5.1
   4-Amino-4-cyanobutanoic acid + 2 H2O ⇌ NH3 + D-Glutamate  (cytosol)
   Genes: dar:Daro_3329

Subsystem: Cyanoamino acid metabolism